L-threonine degradation via propanoate pathway in Effusibacillus dendaii

Class: Amino-acid degradation. Proteins placed by automatic annotation (unreviewed entries).

Sub-pathway: propanoate from L-threonine
Step 1 of 4: threonine ammonia-lyase (EC 4.3.1.19). Genes: skT53_34560 (A0A7I8DKM7)
  L-threonine = 2-oxobutanoate + NH4(+) [RHEA:22108]
